Pathway: Nicotinate and nicotinamide metabolism - Oceanispirochaeta crateris
KEGG pathway ock00760
Organism: Oceanispirochaeta crateris (Prokaryotes > Bacteria > Spirochaetota > Oceanispirochaeta)
The steps and any description are KEGG's general ones. This genome's genes are matched to them by orthology.
Class: Metabolism > Metabolism of cofactors and vitamins

[NAD biosynthesis, aspartate => quinolinate => NAD (module M00115, partly present)]
Step 1: L-Aspartate => Iminoaspartate. L-Aspartate + Oxygen <=> Iminoaspartate + Hydrogen peroxide (R00481, EC 1.4.3.16). Catalysed by L-aspartate oxidase: nadB (EXM22_07060).
Step 2: Iminoaspartate => Quinolinate. Quinolinate + 2 H2O + Orthophosphate <=> Iminoaspartate + Glycerone phosphate (R04292, EC 2.5.1.72). Catalysed by quinolinate synthase: nadA (EXM22_04980).
Step 3: Quinolinate => Nicotinate D-ribonucleotide. Nicotinate D-ribonucleotide + Diphosphate + CO2 <=> Quinolinate + 5-Phospho-alpha-D-ribose 1-diphosphate (R03348, EC 2.4.2.19). Catalysed by nicotinate-nucleotide pyrophosphorylase (carboxylating): nadC (EXM22_07065).
Step 4: Nicotinate D-ribonucleotide <=> Deamino-NAD+. ATP + Nicotinate D-ribonucleotide <=> Diphosphate + Deamino-NAD+ (R03005, EC 2.7.7.18). Catalysed by nicotinate-nucleotide adenylyltransferase: nadD (EXM22_07090).
Step 5: Deamino-NAD+ => NAD+. Reaction R00189 or R00257. No gene is listed for this step.

[Further reactions]
* Nicotinate D-ribonucleotide => Nicotinate D-ribonucleoside. Nicotinate D-ribonucleotide + H2O <=> Nicotinate D-ribonucleoside + Orthophosphate (R03346, EC 3.1.3.5). Catalysed by 5'-nucleotidase: EXM22_09585; 5'/3'-nucleotidase: surE (EXM22_01195), surE (EXM22_13355).
* Nicotinate D-ribonucleoside <=> Nicotinate. Nicotinate D-ribonucleoside + Orthophosphate <=> Nicotinate + alpha-D-Ribose 1-phosphate + H+ (R02295, EC 2.4.2.1). Catalysed by purine-nucleoside phosphorylase: deoD (EXM22_06240).
* Nicotinamide D-ribonucleotide <=> NAD+. ATP + Nicotinamide D-ribonucleotide <=> Diphosphate + NAD+ (R00137, EC 2.7.7.18). Catalysed by nicotinate-nucleotide adenylyltransferase: nadD.
* Nicotinamide D-ribonucleotide => Nicotinamide-beta-riboside. Nicotinamide D-ribonucleotide + H2O <=> Nicotinamide-beta-riboside + Orthophosphate (R02323, EC 3.1.3.5). Catalysed by 5'-nucleotidase: EXM22_09585; 5'/3'-nucleotidase: surE.
* Nicotinamide-beta-riboside <=> Nicotinamide. Nicotinamide-beta-riboside + Orthophosphate <=> Nicotinamide + alpha-D-Ribose 1-phosphate (R02294, EC 2.4.2.1). Catalysed by purine-nucleoside phosphorylase: deoD.
